One subsystem of EMBL GEMs Duodenibacillus massiliensis Marseille P2968, a genome-scale metabolic model of Duodenibacillus massiliensis Marseille P2968: 10 reactions and 1 gene.
The model file names no subsystems; reactions are grouped by the subsystem or pathway that their identifiers have in BiGG, VMH, KEGG or MetaCyc, so a group may be only a fragment of its pathway.

1. 3 Hydroxyacyl ACPCoA Transacylase
   (R)-3-Hydroxydecanoyl-[acyl-carrier protein] + CoA ⇌ Acyl carrier protein + (R)-Hydroxydecanoyl-CoA  (cytosol)

2. 3 Hydroxyacyl ACPCoA Transacylase
   (R)-3-Hydroxydodecanoyl-[acyl-carrier protein] + CoA ⇌ Acyl carrier protein + (R)-3-Hydroxydodecanoyl-CoA  (cytosol)

3. 3 Hydroxyacyl ACPCoA Transacylase
   (R)-3-Hydroxytetradecanoyl-[acyl-carrier protein] + CoA ⇌ Acyl carrier protein + (R)-3-hydroxytetradecanoyl-coa  (cytosol)

4. 3 Hydroxyacyl ACPCoA Transacylase
   (R)-3-Hydroxyhexanoyl-[acyl-carrier protein] + CoA ⇌ Acyl carrier protein + (R)-Hydroxyhexanoyl-CoA  (cytosol)

5. 3 Hydroxyacyl ACPCoA Transacylase
   (R)-3-Hydroxyoctanoyl-[acyl-carrier protein] + CoA ⇌ Acyl carrier protein + (R)-Hydroxyoctanoyl-CoA  (cytosol)

6. 3R  3 Hydroxyacyl CoANADP oxidoreductase, EC 1.1.1.36
   3-Oxooctanoyl-CoA + H+ + NADPH ⇌ NADP+ + (R)-Hydroxyoctanoyl-CoA  (cytosol)
   Genes: WP_074009975.1

7. 3R  3 Hydroxyacyl CoANADP oxidoreductase, EC 1.1.1.36
   3-Oxohexanoyl-CoA + H+ + NADPH ⇌ NADP+ + (R)-Hydroxyhexanoyl-CoA  (cytosol)
   Genes: WP_074009975.1

8. 3R  3 Hydroxyacyl CoANADP oxidoreductase, EC 1.1.1.36
   3-Oxotetradecanoyl-CoA + H+ + NADPH ⇌ NADP+ + (R)-3-hydroxytetradecanoyl-coa  (cytosol)
   Genes: WP_074009975.1

9. R  Hydroxyacyl CoANADP oxidoreductase
   3-Oxododecanoyl-CoA + H+ + NADPH ⇌ NADP+ + (R)-3-Hydroxydodecanoyl-CoA  (cytosol)
   Genes: WP_074009975.1

10. 3R  3 Hydroxyacyl CoANADP oxidoreductase, EC 1.1.1.36
   3-Oxodecanoyl-CoA + H+ + NADPH ⇌ NADP+ + (R)-Hydroxydecanoyl-CoA  (cytosol)
   Genes: WP_074009975.1

Subsystem: PHAs Metabolism